Pathway: Glycerolipid metabolism - Alkaliphilus oremlandii
KEGG pathway aoe00561
Organism: Alkaliphilus oremlandii (Prokaryotes > Bacteria > Clostridia > Alkaliphilus)
Genes are placed on KEGG's reference pathway by orthology. The organism may not use every step.
Class: Metabolism > Lipid metabolism

## Reactions
1-Acyl-sn-glycerol 3-phosphate => Phosphatidate. Phosphatidate + CoA <=> 1-Acyl-sn-glycerol 3-phosphate + Acyl-CoA (R02241, EC 2.3.1.51). Catalysed by 1-acyl-sn-glycerol-3-phosphate acyltransferase: Clos_1563.
Glycerol => sn-Glycerol 3-phosphate. ATP + Glycerol <=> ADP + sn-Glycerol 3-phosphate (R00847, EC 2.7.1.30). Catalysed by glycerol kinase: Clos_1002.
Acyl phosphate + sn-Glycerol 3-phosphate => 1-Acyl-sn-glycerol 3-phosphate. Acyl phosphate + sn-Glycerol 3-phosphate <=> 1-Acyl-sn-glycerol 3-phosphate + Orthophosphate (R12241, EC 2.3.1.275). Catalysed by acyl phosphate:glycerol-3-phosphate acyltransferase: Clos_1400.
1,2-Diacyl-sn-glycerol => Phosphatidate. ATP + 1,2-Diacyl-sn-glycerol <=> ADP + Phosphatidate (R02240, EC 2.7.1.107). Catalysed by diacylglycerol kinase (ATP): Clos_1249; diacylglycerol kinase (ATP): Clos_1184.
1,2-Diacyl-sn-glycerol => 3-D-Glucosyl-1,2-diacylglycerol. UDP-glucose + 1,2-Diacyl-sn-glycerol <=> UDP + 3-D-Glucosyl-1,2-diacylglycerol (R02689, EC 2.4.1.315). Catalysed by processive 1,2-diacylglycerol beta-glucosyltransferase: Clos_0260.
3-D-Glucosyl-1,2-diacylglycerol => Diglucosyldiacylglycerol. 3-D-Glucosyl-1,2-diacylglycerol + UDP-glucose <=> Diglucosyldiacylglycerol + UDP (R04377, EC 2.4.1.315). Catalysed by processive 1,2-diacylglycerol beta-glucosyltransferase: Clos_0260.
D-Glyceraldehyde <=> D-Glycerate. D-Glyceraldehyde + NAD+ + H2O <=> D-Glycerate + NADH + H+ (R01752, EC 1.2.1.3). Catalysed by aldehyde dehydrogenase (NAD+): Clos_0626.
Acyl-[acyl-carrier protein] => Acyl phosphate. Acyl-[acyl-carrier protein] + Orthophosphate <=> Acyl phosphate + Acyl-carrier protein (R12240, EC 2.3.1.274). Catalysed by phosphate acyltransferase: Clos_1451.
